EMBL GEMs Streptomyces varsoviensis NRRL ISP 5346: Amino acids and related molecules
Organism: Streptomyces varsoviensis NRRL ISP 5346
9 reactions and 7 genes.
The model file names no subsystems; reactions are grouped by the subsystem or pathway that their identifiers have in BiGG, VMH, KEGG or MetaCyc, so a group may be only a fragment of its pathway.

- D-Alanyl-D-alanine + H2O → 2 D-Alanine in the extracellular space. D alanyl aminopeptidase (EC 3.4.13.22), encoded by WP_030877384.1.
- (R)-2,3-Dihydroxy-3-methylpentanoate → H2O + R 2 Oxo 3 methylpentanoate in the cytosol. Dihydroxy acid dehydratase  2 3 dihydroxy 3 methylpentanoate, no gene assigned.
- H2O + L-Isoleucine + NAD+ ⇌ H+ + NADH + Ammonium + R 2 Oxo 3 methylpentanoate in the cytosol. Isoleucine dehydrogenase (EC 1.4.1.20, 1.4.1.9), encoded by WP_037966644.1.
- Reduced glutathione + H2O ⇌ Cys-Gly + L-Glutamate in the extracellular space. Gamma glutamyltransferase (EC 3.4.19, 3.4.19.13), encoded by WP_030886237.1.
- H2O + 4-Imidazolone-5-propanoate → N-Formimidoyl-L-glutamate in the cytosol. Imidazolonepropionase (EC 3.5.2, 3.5.2.7), encoded by WP_030890886.1.
- Carbamoyl phosphate + L Ornithine ⇌ L-Citrulline + H+ + Phosphate in the cytosol. Ornithine carbamoyltransferase (EC 2.1.3.3), no gene assigned.
- L-Cysteine + H2O → H+ + Hydrogen sulfide + Ammonium + Pyruvate in the cytosol. Tryptophanase  L cysteine (EC 4.4.1.1, 4.4.1.28, 4.4.1.8), encoded by WP_048831788.1.
- L-Glutamate + 3-(Imidazol-4-yl)-2-oxopropyl phosphate → 2-Oxoglutarate + H+ + L-Histidinol phosphate in the cytosol. Histidinol phosphate transaminase (EC 2.6.1.9), encoded by WP_030891982.1.
- 2-Oxoglutarate + L Ornithine → L-Glutamate + L-Glutamate 5-semialdehyde in the cytosol. Ornithine transaminase (EC 2.6.1.13), encoded by WP_030891456.1.

Genes: WP_030877384.1, WP_030886237.1, WP_030891982.1, WP_037966644.1, WP_030890886.1, WP_030891456.1, WP_048831788.1